One subsystem of EMBL GEMs Streptomyces flavidovirens DSM 40150, a genome-scale metabolic model of Streptomyces flavidovirens DSM 40150: 4 reactions and 6 genes.
The model file names no subsystems; reactions are grouped by the subsystem or pathway that their identifiers have in BiGG, VMH, KEGG or MetaCyc, so a group may be only a fragment of its pathway.

reaction | equation | compartment | EC | gene rule | PMID
Aldehyde dehydrogenase  formaldehyde  NAD | Formaldehyde + H2O + Nicotinamide adenine dinucleotide → Formate + 2 H+ + Nicotinamide adenine dinucleotide - reduced | cytosol | 1.2.1.46 | WP_028810330.1 or WP_028812159.1 or WP_028812187.1 or WP_028815712.1 | -
BMNMSHS | Mycothiol (reduced) + Bimane → 2 H+ + Bimane conjugated mycothiol (mtb) | cytosol | - | - | -
Cys-1D-myo-inositol 2-deoxy-D-glucopyranoside synthase | ATP + L-Cysteine + 1D-myo-inositol 2-deoxy-D-glucopyranoside → AMP + 2 H+ + Diphosphate + Cys-1D-myo-inositol 2-deoxy-D-glucopyranoside | cytosol | - | WP_028815479.1 | -
Formyl coa hydrolase | Formyl-CoA + H2O → Coenzyme A + Formate + H+ | cytosol | 3.1.2.10 | WP_028811880.1 | -

Genes: WP_028810330.1, WP_028812159.1, WP_028812187.1, WP_028815712.1, WP_028815479.1, WP_028811880.1

Subsystem: Redox Metabolism